Coenzyme A and pantothenate biosynthesis in Aspergillus oryzae
Subsystem of panAsp_v2 (panAsp-GEM), a genome-scale metabolic model of Aspergillus oryzae. It holds 13 reactions and 10 genes.

- 5,10-methylenetetrahydrofolate + (R)-3-methyl-2-oxobutanoate → 2-dehydropantoate + tetrahydrofolate in the cytoplasm. 3-methyl-2-oxobutanoate hydroxymethyltransferase (EC 2.1.2.11), encoded by AO090001000595;AO090001000594;AO090005000300.
- 2-dehydropantoate + NADPH → (R)-pantoate + NADP(+) in the cytoplasm. 2-dehydropantoate 2-reductase (EC 1.1.1.169), encoded by AO090020000112 or AO090012000235 or AO090009000601;AO090009000600.
- ATP + beta-alanine + (R)-pantoate → AMP + (R)-pantothenate + diphosphate in the cytoplasm. Pantoate--beta-alanine ligase (EC 6.3.2.1), encoded by AO090026000744;AO090026000745.
- ATP + (R)-pantothenate → (R)-4'-phosphopantothenate + ADP in the cytoplasm. Pantothenate kinase (EC 2.7.1.33), encoded by AO090020000205.
- (R)-4'-phosphopantothenate + CTP + L-cysteine → N-((R)-4'-phosphopantothenoyl)-L-cysteine + CMP + diphosphate in the cytoplasm. Phosphopantothenate-cysteine ligase (EC 6.3.2.5), encoded by AO090020000202.
- N-((R)-4'-phosphopantothenoyl)-L-cysteine → pantetheine 4'-phosphate + CO2 in the cytoplasm. Phosphopantothenate-cysteine ligase (EC 4.1.1.36), encoded by AO090020000202.
- pantetheine 4'-phosphate + ATP → dephospho-CoA + diphosphate in the cytoplasm. Pantetheine-phosphate adenylyltransferase (EC 2.7.7.3), no gene assigned.
- ATP + dephospho-CoA → ADP + CoA in the cytoplasm. Dephospho-CoA kinase (EC 2.7.1.24), encoded by AO090003001318;AO090003001319.
- 5,10-methylenetetrahydrofolate + (R)-3-methyl-2-oxobutanoate → 2-dehydropantoate + tetrahydrofolate in the mitochondrion. 3-methyl-2-oxobutanoate hydroxymethyltransferase (EC 2.1.2.11), encoded by AO090001000595;AO090001000594;AO090005000300.
- 2-dehydropantoate + NADPH → NADP(+) + (R)-pantoate in the mitochondrion. Ketol-acid reductoisomerase (EC 1.1.1.169), encoded by AO090701000557.
- L-aspartate → beta-alanine + CO2 in the cytoplasm. Aspartate 1-decarboxylase (EC 4.1.1.11), no gene assigned.
- CoA → acyl-carrier protein + adenosine 3',5'-bisphosphate in the mitochondrion. 4-phosphopantetheinyl transferase (EC 2.7.8.7), encoded by AO090206000106.
- CoA → adenosine 3',5'-bisphosphate + acyl-carrier protein in the cytoplasm. 4-phosphopantetheinyl transferase (EC 2.7.8.7), encoded by AO090206000106.